Adenosylcobalamin biosynthesis in Tepidibacillus decaturensis

Class: Cofactor biosynthesis. Proteins placed by automatic annotation (unreviewed entries).

Sub-pathway: cob(II)yrinate a,c-diamide from sirohydrochlorin (anaerobic route)
Step 6 of 10: cobalt-precorrin-5B (C(1))-methyltransferase (EC 2.1.1.195). Genes: cbiD (U473_10205, A0A135L5Q6)
  Co-precorrin-5B + S-adenosyl-L-methionine = Co-precorrin-6A + S-adenosyl-L-homocysteine [RHEA:26285]
Step 10 of 10: cobyrinate a,c-diamide synthase (glutamine-hydrolyzing) (EC 6.3.5.11). Genes: cbiA (U473_10180, A0A135L5N8)
  cob(II)yrinate + 2 L-glutamine + 2 ATP + 2 H2O = cob(II)yrinate a,c diamide + 2 L-glutamate + 2 ADP + 2 phosphate + 2 H(+) [RHEA:26289]

Sub-pathway: adenosylcobalamin from cob(II)yrinate a,c-diamide
Step 2 of 7: corrinoid adenosyltransferase (EC 2.5.1.17). Genes: U473_00970 (A0A135L1C9)
  2 cob(II)alamin + reduced [electron-transfer flavoprotein] + 2 ATP = 2 adenosylcob(III)alamin + 2 triphosphate + oxidized [electron-transfer flavoprotein] + 3 H(+) [RHEA:28671]
  2 cob(II)yrinate a,c diamide + reduced [electron-transfer flavoprotein] + 2 ATP = 2 adenosylcob(III)yrinate a,c-diamide + 2 triphosphate + oxidized [electron-transfer flavoprotein] + 3 H(+) [RHEA:11528]
Step 5 of 7: adenosylcobinamide-phosphate guanylyltransferase (EC 2.7.7.62); adenosylcobinamide kinase (EC 2.7.1.156). Genes: U473_10155 (A0A135L5Z2)
  adenosylcob(III)inamide phosphate + GTP + H(+) = adenosylcob(III)inamide-GDP + diphosphate [RHEA:22712]
  adenosylcob(III)inamide + GTP = adenosylcob(III)inamide phosphate + GDP + H(+) [RHEA:15765]
  adenosylcob(III)inamide + ATP = adenosylcob(III)inamide phosphate + ADP + H(+) [RHEA:15769]
Step 7 of 7: adenosylcobinamide-GDP ribazoletransferase (EC 2.7.8.26). Genes: cobS (U473_10150, A0A135L5P5)
  alpha-ribazole 5'-phosphate + adenosylcob(III)inamide-GDP = adenosylcob(III)alamin 5'-phosphate + GMP + H(+) [RHEA:23560]
  alpha-ribazole + adenosylcob(III)inamide-GDP = adenosylcob(III)alamin + GMP + H(+) [RHEA:16049]

Not placed at a step:
Other members. Genes: U473_10190 (A0A135L5N9), cobQ (U473_10140, A0A135L5R2), U473_10195 (A0A135L5S1), cobD (U473_10165, A0A135L5T7), U473_10215 (A0A135L5X8), U473_10200 (A0A135L5Z5), U473_10210 (A0A135L603), cbiH (U473_10225, A0A135L7W7), cbiM (U473_10245, A0A135L816)
